A KEGG organism pathway
Organism: Chitinibacter bivalviorum (Prokaryotes > Bacteria > Betaproteobacteria > Chitinibacter)
The steps and any description are KEGG's general ones. This genome's genes are matched to them by orthology.

Reactions:
1-Acyl-sn-glycerol 3-phosphate => Phosphatidate. Phosphatidate + CoA <=> 1-Acyl-sn-glycerol 3-phosphate + Acyl-CoA (R02241, EC 2.3.1.51). Catalysed by 1-acyl-sn-glycerol-3-phosphate acyltransferase: HQ393_10800, HQ393_15895.
Acyl phosphate + sn-Glycerol 3-phosphate => 1-Acyl-sn-glycerol 3-phosphate. Acyl phosphate + sn-Glycerol 3-phosphate <=> 1-Acyl-sn-glycerol 3-phosphate + Orthophosphate (R12241, EC 2.3.1.275). Catalysed by acyl phosphate:glycerol-3-phosphate acyltransferase: plsY (HQ393_09055).
1,2-Diacyl-sn-glycerol => Phosphatidate. ATP + 1,2-Diacyl-sn-glycerol <=> ADP + Phosphatidate (R02240, EC 2.7.1.107). Catalysed by diacylglycerol kinase (ATP): HQ393_13450.
1,2-Diacyl-sn-glycerol => 1,2-Diacyl-3-alpha-D-glucosyl-sn-glycerol. UDP-glucose + 1,2-Diacyl-sn-glycerol <=> UDP + 1,2-Diacyl-3-alpha-D-glucosyl-sn-glycerol (R10850, EC 2.4.1.337). Catalysed by 1,2-diacylglycerol 3-alpha-glucosyltransferase/glucuronosyltransferase: HQ393_02080.
Acyl-[acyl-carrier protein] => Acyl phosphate. Acyl-[acyl-carrier protein] + Orthophosphate <=> Acyl phosphate + Acyl-carrier protein (R12240, EC 2.3.1.274). Catalysed by phosphate acyltransferase: plsX (HQ393_09780).

This pathway is Glycerolipid metabolism - Chitinibacter bivalviorum.
KEGG pathway chiz00561
Class: Metabolism > Lipid metabolism
